Starch and sucrose metabolism in Flectobacillus major DSM 103
Subsystem of EMBL GEMs Flectobacillus major DSM 103, a genome-scale metabolic model of Flectobacillus major DSM 103. It holds 4 reactions and 5 genes.
The model file names no subsystems; reactions are grouped by the subsystem or pathway that their identifiers have in BiGG, VMH, KEGG or MetaCyc, so a group may be only a fragment of its pathway.

- H2O + Cellobiose → 2 D-Glucose in the cytosol. Beta-glucosidase (EC 3.2.1.74), encoded by WP_044174910.1.
- H2O + Maltose → 2 D-Glucose in the cytosol. Alpha glucosidase (EC 3.2.1.20), encoded by WP_026995058.1 or WP_026997748.1.
- Maltose + Phosphate → D-Glucose + Beta D Glucose 1 phosphate in the cytosol. Maltose phosphorylase (EC 2.4.1.8), encoded by WP_026995061.1.
- H2O + Trehalose → 2 D-Glucose in the extracellular space. Alpha,alpha-trehalase (EC 3.2.1.28), encoded by WP_044174207.1.

Genes: WP_044174910.1, WP_026995058.1, WP_026997748.1, WP_026995061.1, WP_044174207.1